One subsystem of ecModel_batch_curated (Yeast-Species-GEMs, ec_Naumovozyma_castellii_GEM), a genome-scale metabolic model of Naumovozyma castellii: 19 reactions and 30 genes.

- ADP + GTP + H+ -> P1-(5'-adenosyl),P4-(5'-guanosyl) tetraphosphate + phosphate in the cytoplasm. ATP adenylyltransferase (EC 2.7.7.5, 2.7.7.53), encoded by G0V546_NAUCC or G0VAV7_NAUCC.
- GDP + GTP + H+ -> P(1),P(4)-bis(5'-guanosyl) tetraphosphate + phosphate in the cytoplasm. ATP adenylyltransferase (EC 2.7.7.5, 2.7.7.53), encoded by G0V546_NAUCC or G0VAV7_NAUCC.
- methanethiol + O-acetyl-L-homoserine -> acetate + H+ + L-methionine in the cytoplasm. O-acetylhomoserine (thiol)-lyase (EC 2.5.1.47, 2.5.1.49), encoded by G0V6P3_NAUCC.
- ADP + H+ + sulphate -> 5'-adenylyl sulfate + phosphate in the cytoplasm. sulfate adenylyltransferase (ADP) (EC 2.7.7.5, 2.7.7.53), encoded by G0V546_NAUCC or G0VAV7_NAUCC.
- 5'-adenylyl sulfate + ATP + 6.3131e-05 prot_G0V6G4 -> 3'-phospho-5'-adenylyl sulfate + ADP + H+ in the cytoplasm. adenylyl-sulfate kinase (No1), encoded by G0V6G4_NAUCC.
- 3'-phospho-5'-adenylyl sulfate + TRX1 -> adenosine 3',5'-bismonophosphate + 2 H+ + sulphite + TRX1 disulphide in the cytoplasm. phosphoadenylyl-sulfate reductase (thioredoxin) (EC 1.8.4.8), encoded by G0V745_NAUCC and G0V9B6_NAUCC.
- 5 H+ + 3 NADPH + sulphite -> 3 H2O + hydrogen sulfide + 3 NADP(+) in the cytoplasm. sulfite reductase (NADPH2) (EC 1.8.1.2), encoded by G0VFJ7_NAUCC and G0VL21_NAUCC.
- hydrogen sulfide + O-acetyl-L-serine -> acetate + H+ + L-cysteine in the cytoplasm. cysteine synthase (EC 2.5.1.47, 2.5.1.49), encoded by G0V6P3_NAUCC.
- L-cysteine + O-acetyl-L-homoserine -> acetate + H+ + L-cystathionine in the cytoplasm. cystathionine gamma-synthase (EC 2.5.1.48), encoded by G0V6U0_NAUCC.
- hydrogen sulfide + O-acetyl-L-homoserine -> acetate + H+ + L-homocysteine in the cytoplasm. O-acetylhomoserine (thiol)-lyase (EC 2.5.1.47, 2.5.1.49), encoded by G0V6P3_NAUCC.
- ATP + H+ + sulphate + 0.00018643 prot_G0VDX4 -> 5'-adenylyl sulfate + diphosphate in the cytoplasm. sulfate adenylyltransferase (No1), encoded by G0VDX4_NAUCC.
- (R)-lactate [cytoplasm] + 2 ferricytochrome c [mitochondrion] -> 2 ferrocytochrome c [mitochondrion] + pyruvate [cytoplasm]. (R)-lactate:ferricytochrome-c 2-oxidoreductase (EC 1.1.2.4, 1.1.99.-), encoded by (G0VHJ4_NAUCC and G0VIK1_NAUCC) or (G0VHJ4_NAUCC and G0VG03_NAUCC) or (G0V929_NAUCC and G0VHJ4_NAUCC) or (G0V929_NAUCC and G0VHJ4_NAUCC) or (G0VHJ4_NAUCC and G0VIK1_NAUCC) or (G0VHJ4_NAUCC and G0VG03_NAUCC).
- 2 ferrocytochrome c [mitochondrion] + hydrogen peroxide [mitochondrion] + 2.7778e-07 prot_G0VAH6 [cytoplasm] + 2.7778e-07 prot_G0VHJ4 [cytoplasm] -> 2 ferricytochrome c [mitochondrion] + 2 H2O [mitochondrion]. ferrocytochrome-c:hydrogen-peroxide oxidoreductase (No1), encoded by G0VHJ4_NAUCC and G0VAH6_NAUCC.
- (R)-lactate + 2 ferricytochrome c -> 2 ferrocytochrome c + pyruvate in the mitochondrion. (R)-lactate:ferricytochrome-c 2-oxidoreductase (EC 1.1.2.4, 1.1.99.-), encoded by (G0VIK1_NAUCC and G0VHJ4_NAUCC) or (G0VIK1_NAUCC and G0VHJ4_NAUCC) or (G0VG03_NAUCC and G0VHJ4_NAUCC) or (G0VG03_NAUCC and G0VHJ4_NAUCC).
- ferrocytochrome c + 1.266 H+ + 0.25 oxygen -> pmet_r_0438 in the mitochondrion. ferrocytochrome-c:oxygen oxidoreductase (arm), encoded by (G0VE69_NAUCC and G0V5T0_NAUCC and G0VBM7_NAUCC and G0V5P7_NAUCC and G0VA54_NAUCC and G0VCD3_NAUCC) or (NCAS0D04760 [G0VER6_NAUCC] and G0V5T0_NAUCC and G0VBM7_NAUCC and G0V5P7_NAUCC and G0VA54_NAUCC and G0VCD3_NAUCC).
- pmet_r_0438 [mitochondrion] + 2.3148e-05 prot_G0V5P7 [cytoplasm] + 2.3148e-05 prot_G0V5T0 [cytoplasm] + 2.3148e-05 prot_G0VA54 [cytoplasm] + 2.3148e-05 prot_G0VBM7 [cytoplasm] + 2.3148e-05 prot_G0VCD3 [cytoplasm] + 2.3148e-05 prot_G0VE69 [cytoplasm] -> ferricytochrome c [mitochondrion] + 0.633 H+ [cytoplasm] + 0.5 H2O [mitochondrion]. ferrocytochrome-c:oxygen oxidoreductase (No1), encoded by G0VE69_NAUCC and G0V5T0_NAUCC and G0VBM7_NAUCC and G0V5P7_NAUCC and G0VA54_NAUCC and G0VCD3_NAUCC.
- (S)-lactate [cytoplasm] + 2 ferricytochrome c [mitochondrion] -> 2 ferrocytochrome c [mitochondrion] + pyruvate [cytoplasm]. (S)-lactate:ferricytochrome-c 2-oxidoreductase (EC 1.1.2.3), encoded by (G0VHJ4_NAUCC and NCAS0A02780 [G0V5U8_NAUCC]) or (G0VHJ4_NAUCC and NCAS0A02780 [G0V5U8_NAUCC]).
- 2 ferricytochrome c [mitochondrion] + 1.266 H+ [mitochondrion] + ubiquinol-6 [mitochondrion] + 2.6838e-06 prot_G0VHJ4 [cytoplasm] + 2.6838e-06 prot_G0V545 [cytoplasm] + 2.6838e-06 prot_G0V6F5 [cytoplasm] + 2.6838e-06 prot_G0V998 [cytoplasm] + 2.6838e-06 prot_G0V9D9 [cytoplasm] + 2.6838e-06 prot_G0VHI3 [cytoplasm] + 2.6838e-06 prot_G0VHQ0 [cytoplasm] + 2.6838e-06 prot_G0VKC0 [cytoplasm] -> 2 ferrocytochrome c [mitochondrion] + 2.532 H+ [cytoplasm] + ubiquinone-6 [mitochondrion]. ubiquinol:ferricytochrome c reductase (No1), encoded by G0V998_NAUCC and G0V545_NAUCC and G0VHI3_NAUCC and G0VHJ4_NAUCC and G0V6F5_NAUCC and G0VKC0_NAUCC and G0VHQ0_NAUCC and G0V9D9_NAUCC.
- pmet_r_0438 [mitochondrion] + 2.3148e-05 prot_G0V5P7 [cytoplasm] + 2.3148e-05 prot_G0V5T0 [cytoplasm] + 2.3148e-05 prot_G0VA54 [cytoplasm] + 2.3148e-05 prot_G0VBM7 [cytoplasm] + 2.3148e-05 prot_G0VCD3 [cytoplasm] + 2.3148e-05 prot_G0VER6 [cytoplasm] -> ferricytochrome c [mitochondrion] + 0.633 H+ [cytoplasm] + 0.5 H2O [mitochondrion]. ferrocytochrome-c:oxygen oxidoreductase (No2), encoded by NCAS0D04760 [G0VER6_NAUCC] and G0V5T0_NAUCC and G0VBM7_NAUCC and G0V5P7_NAUCC and G0VA54_NAUCC and G0VCD3_NAUCC.

Subsystem: Sulfur metabolism